A KEGG organism pathway
Organism: Bombus pascuorum (common carder bee) (Eukaryotes > Animals > Insects > Hymenoptera)
The steps and any description are KEGG's general ones. This genome's genes are matched to them by orthology.

## Reaction sequence 1
(1) L-Methionine => S-Adenosyl-L-methionine. Orthophosphate + Diphosphate + S-Adenosyl-L-methionine <=> ATP + L-Methionine + H2O (R00177, EC 2.5.1.6). Catalysed by S-adenosylmethionine synthetase: Sam-S (132908693).
(2) S-Adenosyl-L-methionine => S-Adenosyl-L-homocysteine. S-Adenosyl-L-methionine + DNA cytosine <=> S-Adenosyl-L-homocysteine + 5-Methylcytosine in DNA (R04858, EC 2.1.1.37). Catalysed by DNA (cytosine-5)-methyltransferase 1: Dnmt1a (132905657), 132909169; DNA (cytosine-5)-methyltransferase 3B: Dnmt3 (132908263).
(3) S-Adenosyl-L-homocysteine => L-Homocysteine. S-Adenosyl-L-homocysteine + H2O <=> Adenosine + L-Homocysteine (R00192, EC 3.13.2.1). Catalysed by adenosylhomocysteinase: 132910804, Ahcy (132906989).
(4) L-Serine + L-Homocysteine => L-Cystathionine. L-Serine + L-Homocysteine <=> L-Cystathionine + H2O (R01290, EC 4.2.1.22). Catalysed by cystathionine beta-synthase: Cbs (132913340).

## Reaction sequence 2 (genes listed for only part of it)
(1) L-Methionine => S-Adenosyl-L-methionine. Reaction R00177 (Sam-S), as in step 1 of reaction sequence 1.
(2) S-Adenosyl-L-methionine => S-Adenosylmethioninamine. S-Adenosyl-L-methionine + H+ <=> S-Adenosylmethioninamine + CO2 (R00178, EC 4.1.1.50). Catalysed by S-adenosylmethionine decarboxylase: SamDC (132909259).
(3) S-Adenosylmethioninamine => 5'-Methylthioadenosine. S-Adenosylmethioninamine + Putrescine <=> 5'-Methylthioadenosine + Spermidine (R01920, EC 2.5.1.16). Catalysed by spermidine synthase: SpdS (132911105).
(4) 5'-Methylthioadenosine => 5-Methylthio-D-ribose. Reaction R01401. No gene is listed for this step.
(5) 5-Methylthio-D-ribose => S-Methyl-5-thio-D-ribose 1-phosphate. Reaction R04143. No gene is listed for this step.
  Alternative to steps 4-5: 5'-Methylthioadenosine => S-Methyl-5-thio-D-ribose 1-phosphate. 5'-Methylthioadenosine + Orthophosphate <=> Adenine + S-Methyl-5-thio-D-ribose 1-phosphate (R01402, EC 2.4.2.28). Catalysed by 5'-methylthioadenosine phosphorylase: 132912578.
(6) S-Methyl-5-thio-D-ribose 1-phosphate <=> S-Methyl-5-thio-D-ribulose 1-phosphate (R04420, EC 5.3.1.23). Catalysed by methylthioribose-1-phosphate isomerase: 132906583.
(7) S-Methyl-5-thio-D-ribulose 1-phosphate => 2,3-Diketo-5-methylthiopentyl-1-phosphate. S-Methyl-5-thio-D-ribulose 1-phosphate <=> 2,3-Diketo-5-methylthiopentyl-1-phosphate + H2O (R07392, EC 4.2.1.109). Catalysed by methylthioribulose-1-phosphate dehydratase: 132910598.
(8) 2,3-Diketo-5-methylthiopentyl-1-phosphate => 2-Hydroxy-3-keto-5-methylthiopentenyl-1-phosphate. Reaction R07393. No gene is listed for this step.
(9) 2-Hydroxy-3-keto-5-methylthiopentenyl-1-phosphate => 1,2-Dihydroxy-5-(methylthio)pent-1-en-3-one. Reaction R07394. No gene is listed for this step.
(10) 1,2-Dihydroxy-5-(methylthio)pent-1-en-3-one => 4-Methylthio-2-oxobutanoic acid. 1,2-Dihydroxy-5-(methylthio)pent-1-en-3-one + Oxygen <=> 4-Methylthio-2-oxobutanoic acid + Formate (R07364, EC 1.13.11.54). Catalysed by 1,2-dihydroxy-3-keto-5-methylthiopentene dioxygenase: Adi1 (132912186).
(11) 4-Methylthio-2-oxobutanoic acid => L-Methionine. 4-Methylthio-2-oxobutanoic acid + L-Glutamate <=> L-Methionine + 2-Oxoglutarate (R07396, EC 2.6.1.5). Catalysed by tyrosine aminotransferase: Tat (132916080).

## Further reactions
  L-Cystathionine => L-Homocysteine. L-Cystathionine + H2O <=> L-Homocysteine + Ammonia + Pyruvate (R01286, EC 4.4.1.13). Catalysed by kynurenine---oxoglutarate transaminase / cysteine-S-conjugate beta-lyase / glutamine---phenylpyruvate transaminase: Kyat (132905512).
  L-Cystathionine <=> L-Cysteine. L-Cystathionine + H2O <=> L-Cysteine + Ammonia + 2-Oxobutanoate (R01001, EC 4.4.1.1). Catalysed by cystathionine gamma-lyase: Cth (132916868).
  S-Adenosyl-L-methionine => S-Adenosyl-L-homocysteine. S-Adenosyl-L-methionine + Glycine <=> S-Adenosyl-L-homocysteine + Sarcosine (R00367, EC 2.1.1.20). Catalysed by glycine N-methyltransferase: Gnmt (132907498).
  S-Adenosylmethioninamine => 5'-Methylthioadenosine. S-Adenosylmethioninamine + Spermidine <=> 5'-Methylthioadenosine + Spermine (R02869, EC 2.5.1.22). Catalysed by spermine synthase: Sms (132910682).
  1,2-Dihydroxy-5-(methylthio)pent-1-en-3-one => 3-(Methylthio)propanoate. 1,2-Dihydroxy-5-(methylthio)pent-1-en-3-one + Oxygen <=> 3-(Methylthio)propanoate + Formate + CO (R07363, EC 1.13.11.53). Catalysed by 1,2-dihydroxy-3-keto-5-methylthiopentene dioxygenase: Adi1.
  L-Homocysteine => L-Methionine. S-Methyl-L-methionine + L-Homocysteine <=> 2 L-Methionine (R11063, EC 2.1.1.10). Catalysed by homocysteine S-methyltransferase: 132909710, 132909711.
  2-Oxobutanoate <=> (S)-2-Aminobutanoate. (S)-2-Aminobutanoate + 2-Oxoglutarate <=> 2-Oxobutanoate + L-Glutamate (R10991, EC 2.6.1.42). Catalysed by branched-chain amino acid aminotransferase: Bcat (132911936).
  (S)-2-Aminobutanoate => gamma-L-Glutamyl-L-2-aminobutyrate. ATP + L-Glutamate + (S)-2-Aminobutanoate <=> ADP + Orthophosphate + gamma-L-Glutamyl-L-2-aminobutyrate (R10993, EC 6.3.2.2). Catalysed by glutamate---cysteine ligase catalytic subunit: Gclc (132908898); glutamate---cysteine ligase regulatory subunit: Gclm (132906634).
  gamma-L-Glutamyl-L-2-aminobutyrate => Ophthalmate. ATP + gamma-L-Glutamyl-L-2-aminobutyrate + Glycine <=> ADP + Orthophosphate + Ophthalmate (R10994, EC 6.3.2.3). Catalysed by glutathione synthase: 132906985, 132909504.
  2-Oxobutanoate <=> (S)-2-Aminobutanoate. L-Alanine + 2-Oxobutanoate <=> Pyruvate + (S)-2-Aminobutanoate (R10992, EC 2.6.1.44). Catalysed by alanine-glyoxylate transaminase / (R)-3-amino-2-methylpropionate-pyruvate transaminase: 132907280.
  L-Cysteine <=> Pyruvate. L-Cysteine + H2O <=> Hydrogen sulfide + Pyruvate + Ammonia (R00782, EC 4.4.1.1, 4.4.1.13). Catalysed by kynurenine---oxoglutarate transaminase / cysteine-S-conjugate beta-lyase / glutamine---phenylpyruvate transaminase: Kyat; cystathionine gamma-lyase: Cth.
  L-Cysteine => 3-Sulfino-L-alanine. L-Cysteine + Oxygen <=> 3-Sulfino-L-alanine (R00893, EC 1.13.11.20). Catalysed by cysteine dioxygenase: 132911138.
  3-Sulfino-L-alanine => 3-Sulfinylpyruvate. 3-Sulfino-L-alanine + 2-Oxoglutarate <=> 3-Sulfinylpyruvate + L-Glutamate (R02619, EC 2.6.1.1). Catalysed by aspartate aminotransferase, cytoplasmic: Got1 (132911764); aspartate aminotransferase, mitochondrial: Got2 (132904831).
  Mercaptopyruvate => 3-Mercaptolactate. 3-Mercaptolactate + NAD+ <=> Mercaptopyruvate + NADH + H+ (R03104, EC 1.1.1.27). Catalysed by L-lactate dehydrogenase: 132904554, 132904555, 132904575, 132904672.
  L-Cysteine <=> Mercaptopyruvate. L-Cysteine + 2-Oxoglutarate <=> Mercaptopyruvate + Glutamate (R00896, EC 2.6.1.1). Catalysed by aspartate aminotransferase, cytoplasmic: Got1; aspartate aminotransferase, mitochondrial: Got2.
  L-Cysteate <=> 3-Sulfopyruvate. L-Cysteate + 2-Oxoglutarate <=> 3-Sulfopyruvate + L-Glutamate (R02433, EC 2.6.1.1). Catalysed by aspartate aminotransferase, cytoplasmic: Got1; aspartate aminotransferase, mitochondrial: Got2.
  L-Cystine => Thiocysteine. L-Cystine + H2O <=> Pyruvate + Ammonia + Thiocysteine (R02408, EC 4.4.1.1, 4.4.1.13). Catalysed by kynurenine---oxoglutarate transaminase / cysteine-S-conjugate beta-lyase / glutamine---phenylpyruvate transaminase: Kyat; cystathionine gamma-lyase: Cth.
  O-Phospho-L-serine <=> 3-Phosphonooxypyruvate. O-Phospho-L-serine + 2-Oxoglutarate <=> 3-Phosphonooxypyruvate + L-Glutamate (R04173, EC 2.6.1.52). Catalysed by phosphoserine aminotransferase: 132909669.
  3-Phosphonooxypyruvate <=> 3-Phospho-D-glycerate. 3-Phospho-D-glycerate + NAD+ <=> 3-Phosphonooxypyruvate + NADH + H+ (R01513, EC 1.1.1.95). Catalysed by D-3-phosphoglycerate dehydrogenase / 2-oxoglutarate reductase: 132914615.
  (2R)-3-Sulfolactate <=> 3-Sulfopyruvate. (2R)-3-Sulfolactate + NAD+ <=> 3-Sulfopyruvate + NADH + H+ (R07136, EC 1.1.1.37). Catalysed by malate dehydrogenase: 132914003, Mdh1 (132909446); malate dehydrogenase: 132910622, 132911171, Mdh2 (132914025).

## Compounds on the reference map, across all species
S-Adenosyl-L-methionine; S-Adenosyl-L-homocysteine; Pyruvate; L-Alanine; L-Aspartate; Glutathione; Sulfate; L-Serine; L-Methionine; Sulfite; L-Cysteine; 2-Oxobutanoate; L-Homocysteine; 5'-Methylthioadenosine; 3-Phospho-D-glycerate; L-Homoserine; Hydrogen sulfide; Methanethiol; L-Aspartate 4-semialdehyde; L-Cystine; L-Cysteate; 3-Sulfino-L-alanine; D-Cysteine; Mercaptopyruvate; O-Acetyl-L-serine; O-Phospho-L-serine; O-Acetyl-L-homoserine; O-Succinyl-L-homoserine; S-Adenosylmethioninamine; 4-Methylthio-2-oxobutanoic acid; 1-Aminocyclopropane-1-carboxylate; L-Homocystine; Thiocysteine; Dehydroalanine; L-Cystathionine; (S)-2-Aminobutanoate; L-Methionine S-oxide; 4-Phospho-L-aspartate; 5-Methylthio-D-ribose; N-Formylmethionine; 3-Phosphonooxypyruvate; S-Inosyl-L-homocysteine; S-Ribosyl-L-homocysteine; S-Methyl-5-thio-D-ribose 1-phosphate; S-Methyl-5-thio-D-ribulose 1-phosphate; Nicotianamine; Aminoacyl-L-methionine; S-Glutathionyl-L-cysteine; 3-Sulfinylpyruvate; 3-Sulfopyruvate; 3-Mercaptolactate; S-Sulfo-L-cysteine; Ethylene; 3-(Methylthio)propanoate; Sulfur dioxide; 1-Deoxy-D-xylulose 5-phosphate; HSO3-; (S)-3-Sulfolactate; (2R)-3-Sulfolactate; 1,2-Dihydroxy-5-(methylthio)pent-1-en-3-one; 2,3-Diketo-5-methylthiopentyl-1-phosphate; 2-Hydroxy-3-keto-5-methylthiopentenyl-1-phosphate; N-Acyl-L-homoserine lactone; 5'-S-Methyl-5'-thioinosine; gamma-L-Glutamyl-L-2-aminobutyrate; Ophthalmate; S-Methyl-1-thio-D-xylulose 5-phosphate

This pathway is Cysteine and methionine metabolism - Bombus pascuorum (common carder bee).
KEGG pathway bpas00270
Class: Metabolism > Amino acid metabolism

Cysteine and methionine are sulfur-containing amino acids. Cysteine is synthesized from serine through different pathways in different organism groups. In bacteria and plants, cysteine is converted from serine (via acetylserine) by transfer of hydrogen sulfide. In animals, methionine-derived homocysteine is used as sulfur source and its condensation product with serine (cystathionine) is converted to cysteine. Cysteine is metabolized to pyruvate in multiple routes. Methionine is an essential amino acid, which animals cannot synthesize. In bacteria and plants, methionine is synthesized from aspartate. S-Adenosylmethionine (SAM), synthesized from methionine and ATP, is a methyl group donor in many important transfer reactions including DNA methylation for regulation of gene expression. SAM may also be used to regenerate methionine in the methionine salvage pathway.

## Modules complete in this genome
  Methionine degradation (M00035)
  Cysteine biosynthesis, homocysteine + serine => cysteine (M00338)

## Related pathways
  Glycolysis / Gluconeogenesis; Alanine, aspartate and glutamate metabolism; Glycine, serine and threonine metabolism; Valine, leucine and isoleucine biosynthesis; Taurine and hypotaurine metabolism; Glutathione metabolism; Pyruvate metabolism; Propanoate metabolism; Pantothenate and CoA biosynthesis; Terpenoid backbone biosynthesis; Sulfur metabolism
